# Virion - Adenovirus - Tachysurus vachellii
KEGG pathway tvc03267
Organism: Tachysurus vachellii (Eukaryotes > Animals > Fishes > Siluriformes)
Projected from a reference pathway through KEGG orthologs, so not all of it need apply to this organism.
Class: Genetic Information Processing > Information processing in viruses

[Genes]
  132857755: uncharacterized protein LOC132857755 isoform X1 [K05412]
  vsig8b (132854012): coxsackievirus and adenovirus receptor [K06788]
  cxadr (132863126): coxsackievirus and adenovirus receptor [K06788]
  vsig8a (132863497): coxsackievirus and adenovirus receptor [K06788]
